Organism: Sousa chinensis. Proteins placed by automatic annotation (unreviewed entries).

Member: long-chain-acyl-CoA dehydrogenase (EC 1.3.8.8). Genes: DBR06_SOUSAS4610101 (A0A484GVC0)
  hexanoyl-CoA + oxidized [electron-transfer flavoprotein] + H(+) = (2E)-hexenoyl-CoA + reduced [electron-transfer flavoprotein] [RHEA:43464]
  tetradecanoyl-CoA + oxidized [electron-transfer flavoprotein] + H(+) = (2E)-tetradecenoyl-CoA + reduced [electron-transfer flavoprotein] [RHEA:47316]
  oxidized [electron-transfer flavoprotein] + hexadecanoyl-CoA + H(+) = (2E)-hexadecenoyl-CoA + reduced [electron-transfer flavoprotein] [RHEA:43448]
  dodecanoyl-CoA + oxidized [electron-transfer flavoprotein] + H(+) = (2E)-dodecenoyl-CoA + reduced [electron-transfer flavoprotein] [RHEA:47296]
  decanoyl-CoA + oxidized [electron-transfer flavoprotein] + H(+) = (2E)-decenoyl-CoA + reduced [electron-transfer flavoprotein] [RHEA:48176]
  octanoyl-CoA + oxidized [electron-transfer flavoprotein] + H(+) = (2E)-octenoyl-CoA + reduced [electron-transfer flavoprotein] [RHEA:48180]
  octadecanoyl-CoA + oxidized [electron-transfer flavoprotein] + H(+) = (2E)-octadecenoyl-CoA + reduced [electron-transfer flavoprotein] [RHEA:47240]
  a long-chain 2,3-saturated fatty acyl-CoA + oxidized [electron-transfer flavoprotein] + H(+) = a long-chain (2E)-enoyl-CoA + reduced [electron-transfer flavoprotein] [RHEA:17721]
  oxidized [electron-transfer flavoprotein] + (9Z)-octadecenoyl-CoA + H(+) = (2E,9Z)-octadecadienoyl-CoA + reduced [electron-transfer flavoprotein] [RHEA:47300]
  eicosanoyl-CoA + oxidized [electron-transfer flavoprotein] + H(+) = (2E)-eicosenoyl-CoA + reduced [electron-transfer flavoprotein] [RHEA:47236]
  docosanoyl-CoA + oxidized [electron-transfer flavoprotein] + H(+) = (2E)-docosenoyl-CoA + reduced [electron-transfer flavoprotein] [RHEA:47228]
  (5Z)-tetradecenoyl-CoA + oxidized [electron-transfer flavoprotein] + H(+) = (2E,5Z)-tetradecadienoyl-CoA + reduced [electron-transfer flavoprotein] [RHEA:47448]
  tetracosanoyl-CoA + oxidized [electron-transfer flavoprotein] + H(+) = (2E)-tetracosenoyl-CoA + reduced [electron-transfer flavoprotein] [RHEA:47232]

Pathway: mitochondrial fatty acid beta-oxidation (lipid metabolism) in Sousa chinensis.
